Adenosylcobalamin biosynthesis in Polynucleobacter wuianus

Class: Cofactor biosynthesis. Proteins placed by automatic annotation (unreviewed entries).

Other members. Genes: cobD (A8O14_07640, A0A191UG72)
